Type VI secretion system in Candidatus Lokiarchaeum ossiferum

Genome GCA_025839675.1 (Asgardarchaeota); 2 of 25 orthologous groups present.

- TssD, Type VI secretion system tube protein TssD/Hcp (COG3157): NEF87_000442 (UYP44157.1, 189 aa)
- Fha1, Type VI secretion system component, contains N-terminal FHA domain (COG3456): NEF87_002177 (UYP45892.1, 475 aa)
Not found in this genome: TssA (COG3515), TssB (COG3516), TssC (COG3517), TssE (COG3518), TssF (COG3519), TssG (COG3520), TssI (COG3501), TssJ (COG3521), TssK (COG3522), TssL (COG3455), TssM (COG3523), TssN (COG6047), TssO (COG6048), PAAR (COG4104), TagF (COG3913), TagJ (COG4455), TagO (COG6040), Tai4 (COG6045), Tsi6 (COG6042), Tsi6 (COG6043), TsiV (COG6046), Tae4 (COG6044), VasL (COG6041)
